# Mismatch repair - Coprothermobacter proteolyticus
KEGG pathway cpo03430
Organism: Coprothermobacter proteolyticus (Prokaryotes > Bacteria > Coprothermobacterota > Coprothermobacter)
The steps and any description are KEGG's general ones. This genome's genes are matched to them by orthology.
Class: Genetic Information Processing > Replication and repair

Genes:
- COPRO5265_1097: DNA mismatch repair protein MutS [K03555]
- COPRO5265_0603: DNA mismatch repair protein MutS [K07456]
- COPRO5265_1096: DNA mismatch repair protein [K03572]
- COPRO5265_0057: ATP-dependent DNA helicase PcrA [K03657; EC 5.6.2.4]
- COPRO5265_0617: single-stranded DNA-binding protein [K03111]
- COPRO5265_1148: DNA polymerase III subunit alpha [K02337; EC 2.7.7.7]
- COPRO5265_0066: DNA polymerase III subunit beta [K02338; EC 2.7.7.7]
- COPRO5265_0458: DNA polymerase III subunit gamma and tau [K02343; EC 2.7.7.7]
- COPRO5265_1040: DNA polymerase III subunit delta [K02340; EC 2.7.7.7]
- COPRO5265_0463: DNA polymerase III subunit gamma [K02341; EC 2.7.7.7]
- ligA (COPRO5265_0132): NAD-dependent DNA ligase LigA [K01972; EC 6.5.1.2]
- COPRO5265_1447: modification methylase [K06223; EC 2.1.1.72]
